One subsystem of 2730922.3 (emmamglass/ProbioticsAndWomensHealth), a genome-scale metabolic model of Acinetobacter geminorum: 4 reactions and 6 genes.
The model file names no subsystems; reactions are grouped by the subsystem or pathway that their identifiers have in BiGG, VMH, KEGG or MetaCyc, so a group may be only a fragment of its pathway.
The model names genes by KEGG entries, such as fam:OYT1_ch0909. These are probably homologs, not this organism's own genes.

1. rxn03704, EC 1.13.11.2
   3-Vinylcatechol + O2 => 2-Hydroxy-6-oxoocta-2,4,7-trienoate + H+  (cytosol)
   Genes: fam:OYT1_ch0909

2. 2-Hydroxy-6-oxoocta-2,4,7-trienoate formylhydrolase, EC 3.7.1.9
   2-Hydroxy-6-oxoocta-2,4,7-trienoate + H2O => H+ + Acrylate + Oxopent-4-enoate  (cytosol)
   Genes: alc:OTEC02_08830

3. Acrylamidase, EC 3.5.1.4
   Acrylamide + H2O => Acrylate + NH3  (cytosol)
   Genes: vei:Veis_0353 or lagg:B0E33_10030 or acb:A1S_1865

4. NIT2 (NITRILASE 2), EC 3.5.5.1
   NH3 + PACT => Benzyl cyanide + 2 H2O + H+  (cytosol)
   Genes: gag:Glaag_4118

Genes: fam:OYT1_ch0909, vei:Veis_0353, lagg:B0E33_10030, acb:A1S_1865, gag:Glaag_4118, alc:OTEC02_08830

Subsystem: Styrene degradation